Organism: Lacipirellula parvula PX69, genome GCF_009177095.1 (Planctomycetota); 6 of 10 orthologous groups of one pathway present.

- ThrA, Homoserine dehydrogenase (COG0460; EC 1.1.1.3): PLANPX_RS05545 (WP_152097773.1, 431 aa)
  (1) L-homoserine + NAD(+) = L-aspartate 4-semialdehyde + NADH + H(+). (2) L-homoserine + NADP(+) = L-aspartate 4-semialdehyde + NADPH + H(+)
- MetC, Cystathionine gamma-synthase (COG0626; EC 2.5.1.48): PLANPX_RS02630 (WP_152097221.1, 405 aa), PLANPX_RS10055 (WP_232536360.1, 415 aa), PLANPX_RS10065 (WP_152098605.1, 381 aa)
  O-succinyl-L-homoserine + L-cysteine = L,L-cystathionine + succinate + H(+)
- MetE, Methionine synthase II (cobalamin-independent) (COG0620; EC 2.1.1.14): PLANPX_RS12750 (WP_152099105.1, 355 aa)
  5-methyltetrahydropteroyltri-L-glutamate + L-homocysteine = tetrahydropteroyltri-L-glutamate + L-methionine
- MetH1, Methionine synthase I (cobalamin-dependent), methyltransferase domain (COG0646; EC 2.1.1.13): PLANPX_RS20660 (WP_152100559.1, 1262 aa)
  (6S)-5-methyl-5,6,7,8-tetrahydrofolate + L-homocysteine = (6S)-5,6,7,8-tetrahydrofolate + L-methionine
- MetH2, Methionine synthase I, cobalamin-binding domain (COG1410; EC 2.1.1.13): PLANPX_RS20660 (WP_152100559.1, 1262 aa)
  (6S)-5-methyl-5,6,7,8-tetrahydrofolate + L-homocysteine = (6S)-5,6,7,8-tetrahydrofolate + L-methionine
- MetK, S-adenosylmethionine synthetase (COG0192; EC 2.5.1.6): PLANPX_RS22060 (WP_152100819.1, 390 aa)
  L-methionine + ATP + H2O = S-adenosyl-L-methionine + phosphate + diphosphate
Not found in this genome: MetA (COG1897), MET2 (COG2021), MET17 (COG2873), MetK2 (COG1812)

Pathway or system: Methionine biosynthesis.
